A KEGG organism pathway
Organism: Sphingobium xenophagum (Prokaryotes > Bacteria > Alphaproteobacteria > Sphingobium)
The steps and any description are KEGG's general ones. This genome's genes are matched to them by orthology.

Reaction sequence 1 (genes listed for only part of it):
1. D-Glyceraldehyde 3-phosphate + Pyruvate <=> 1-Deoxy-D-xylulose 5-phosphate. Pyruvate + D-Glyceraldehyde 3-phosphate <=> 1-Deoxy-D-xylulose 5-phosphate + CO2 (R05636, EC 2.2.1.7). Catalysed by 1-deoxy-D-xylulose-5-phosphate synthase: CJD35_00910.
2. 1-Deoxy-D-xylulose 5-phosphate => 2-C-Methyl-D-erythritol 4-phosphate. 2-C-Methyl-D-erythritol 4-phosphate + NADP+ <=> 1-Deoxy-D-xylulose 5-phosphate + NADPH + H+ (R05688, EC 1.1.1.267). Catalysed by 1-deoxy-D-xylulose-5-phosphate reductoisomerase: CJD35_01500.
3. 2-C-Methyl-D-erythritol 4-phosphate => 4-(Cytidine 5'-diphospho)-2-C-methyl-D-erythritol. 2-C-Methyl-D-erythritol 4-phosphate + CTP <=> 4-(Cytidine 5'-diphospho)-2-C-methyl-D-erythritol + Diphosphate (R05633, EC 2.7.7.60). Catalysed by 2-C-methyl-D-erythritol 4-phosphate cytidylyltransferase / 2-C-methyl-D-erythritol 2,4-cyclodiphosphate synthase: ispDF (CJD35_14125).
4. 4-(Cytidine 5'-diphospho)-2-C-methyl-D-erythritol => 2-Phospho-4-(cytidine 5'-diphospho)-2-C-methyl-D-erythritol. 4-(Cytidine 5'-diphospho)-2-C-methyl-D-erythritol + ATP <=> 2-Phospho-4-(cytidine 5'-diphospho)-2-C-methyl-D-erythritol + ADP (R05634, EC 2.7.1.148). Catalysed by 4-diphosphocytidyl-2-C-methyl-D-erythritol kinase: CJD35_12820.
5. 2-Phospho-4-(cytidine 5'-diphospho)-2-C-methyl-D-erythritol => 2-C-Methyl-D-erythritol 2,4-cyclodiphosphate. 2-Phospho-4-(cytidine 5'-diphospho)-2-C-methyl-D-erythritol <=> 2-C-Methyl-D-erythritol 2,4-cyclodiphosphate + CMP (R05637, EC 4.6.1.12). Catalysed by 2-C-methyl-D-erythritol 4-phosphate cytidylyltransferase / 2-C-methyl-D-erythritol 2,4-cyclodiphosphate synthase: ispDF.
6. 2-C-Methyl-D-erythritol 2,4-cyclodiphosphate => 1-Hydroxy-2-methyl-2-butenyl 4-diphosphate. 2-C-Methyl-D-erythritol 2,4-cyclodiphosphate + 2 Reduced ferredoxin <=> 1-Hydroxy-2-methyl-2-butenyl 4-diphosphate + H2O + 2 Oxidized ferredoxin (R08689, EC 1.17.7.1). Catalysed by (E)-4-hydroxy-3-methylbut-2-enyl-diphosphate synthase: CJD35_05625. Alternatively: 1-Hydroxy-2-methyl-2-butenyl 4-diphosphate + H2O + Oxidized flavodoxin <=> 2-C-Methyl-D-erythritol 2,4-cyclodiphosphate + Reduced flavodoxin (R10859, EC 1.17.7.3). Catalysed by (E)-4-hydroxy-3-methylbut-2-enyl-diphosphate synthase: CJD35_05625.
7. 1-Hydroxy-2-methyl-2-butenyl 4-diphosphate => Isopentenyl diphosphate. 1-Hydroxy-2-methyl-2-butenyl 4-diphosphate + 2 Reduced ferredoxin + 2 H+ <=> Isopentenyl diphosphate + 2 Oxidized ferredoxin + H2O (R05884, EC 1.17.7.4). Catalysed by 4-hydroxy-3-methylbut-2-en-1-yl diphosphate reductase: CJD35_10315.
8. Isopentenyl diphosphate <=> Dimethylallyl diphosphate. Reaction R01123. No gene is listed for this step.

Reaction sequence 2 (genes listed for only part of it):
1. Dimethylallyl diphosphate + Isopentenyl diphosphate => Geranyl diphosphate. Dimethylallyl diphosphate + Isopentenyl diphosphate <=> Diphosphate + Geranyl diphosphate (R01658, EC 2.5.1.1). Catalysed by farnesyl diphosphate synthase: CJD35_01370.
2. Geranyl diphosphate + Isopentenyl diphosphate => trans,trans-Farnesyl diphosphate. Geranyl diphosphate + Isopentenyl diphosphate <=> Diphosphate + trans,trans-Farnesyl diphosphate (R02003, EC 2.5.1.10). Catalysed by farnesyl diphosphate synthase: CJD35_01370.
3. trans,trans-Farnesyl diphosphate + Isopentenyl diphosphate => Geranylgeranyl diphosphate. Reaction R02061. No gene is listed for this step.

Further reactions:
Acetyl-CoA <=> Acetoacetyl-CoA. 2 Acetyl-CoA <=> CoA + Acetoacetyl-CoA (R00238, EC 2.3.1.16, 2.3.1.9). Catalysed by acetyl-CoA C-acetyltransferase: CJD35_06375, CJD35_10860, CJD35_12995, CJD35_15555, CJD35_17630, CJD35_06350.
1-Hydroxy-2-methyl-2-butenyl 4-diphosphate => Dimethylallyl diphosphate. Dimethylallyl diphosphate + 2 Oxidized ferredoxin + H2O <=> 1-Hydroxy-2-methyl-2-butenyl 4-diphosphate + 2 Reduced ferredoxin + 2 H+ (R08210, EC 1.17.7.4). Catalysed by 4-hydroxy-3-methylbut-2-en-1-yl diphosphate reductase: CJD35_10315.
trans,trans-Farnesyl diphosphate => di-trans,poly-cis-Undecaprenyl diphosphate. trans,trans-Farnesyl diphosphate + 8 Isopentenyl diphosphate <=> di-trans,poly-cis-Undecaprenyl diphosphate + 8 Diphosphate (R06447, EC 2.5.1.31). Catalysed by undecaprenyl diphosphate synthase: CJD35_01510.
trans,trans-Farnesyl diphosphate => all-trans-Octaprenyl diphosphate. trans,trans-Farnesyl diphosphate + 5 Isopentenyl diphosphate <=> all-trans-Octaprenyl diphosphate + 5 Diphosphate (R09248, EC 2.5.1.90). Catalysed by octaprenyl-diphosphate synthase: CJD35_10560.

This pathway is Terpenoid backbone biosynthesis - Sphingobium xenophagum.
KEGG pathway shyd00900
Class: Metabolism > Metabolism of terpenoids and polyketides

Terpenoids, also known as isoprenoids, are a large class of natural products consisting of isoprene (C5) units. There are two biosynthetic pathways, the mevalonate pathway and the non-mevalonate pathway or the MEP/DOXP pathway, for the terpenoid building blocks: isopentenyl diphosphate (IPP) and dimethylallyl diphosphate (DMAPP). The action of prenyltransferases then generates higher-order building blocks: geranyl diphosphate (GPP), farsenyl diphosphate (FPP), and geranylgeranyl diphosphate (GGPP), which are the precursors of monoterpenoids (C10), sesquiterpenoids (C15), and diterpenoids (C20), respectively. Condensation of these building blocks gives rise to the precursors of sterols (C30) and carotenoids (C40). The MEP/DOXP pathway is absent in higher animals and fungi, but in green plants the MEP/DOXP and mevalonate pathways co-exist in separate cellular compartments. The MEP/DOXP pathway, operating in the plastids, is responsible for the formation of essential oil monoterpenes and linalyl acetate, some sesquiterpenes, diterpenes, and carotenoids and phytol. The mevalonate pathway, operating in the cytosol, gives rise to triterpenes, sterols, and most sesquiterpenes.
